Organism: Actinomadura latina. Proteins placed by automatic annotation (unreviewed entries).

Sub-pathway: protein N(6)-(lipoyl)lysine from octanoyl-[acyl-carrier-protein]
Step 1 of 2: lipoyl(octanoyl) transferase (EC 2.3.1.181). Genes: lipB (HGB48_36280, A0A846ZBS3)
  octanoyl-[ACP] + L-lysyl-[protein] = N(6)-octanoyl-L-lysyl-[protein] + holo-[ACP] + H(+) [RHEA:17665]
Step 2 of 2: lipoyl synthase (EC 2.8.1.8). Genes: lipA (HGB48_36290, A0A846Z7T3)
  [[Fe-S] cluster scaffold protein carrying a second [4Fe-4S](2+) cluster] + N(6)-octanoyl-L-lysyl-[protein] + 2 oxidized [2Fe-2S]-[ferredoxin] + 2 S-adenosyl-L-methionine + 4 H(+) = [[Fe-S] cluster scaffold protein] + N(6)-[(R)-dihydrolipoyl]-L-lysyl-[protein] + 4 Fe(3+) + 2 hydrogen sulfide + 2 5'-deoxyadenosine + 2 L-methionine + 2 reduced [2Fe-2S]-[ferredoxin] [RHEA:16585]

Pathway: protein lipoylation via endogenous pathway (protein modification) in Actinomadura latina.
